Coenzyme A biosynthesis in Aquella oligotrophica

Class: Cofactor biosynthesis. Proteins placed by automatic annotation (unreviewed entries).

Sub-pathway: CoA from (R)-pantothenate
Step 1 of 5: pantothenate kinase (EC 2.7.1.33). Genes: CUN60_07365 (A0A2I7N6M4), coaX (CUN60_10130, A0A2I7N850)
  (R)-pantothenate + ATP = (R)-4'-phosphopantothenate + ADP + H(+) [RHEA:16373]
Step 3 of 5: phosphopantothenoylcysteine decarboxylase (EC 4.1.1.36); phosphopantothenate--cysteine ligase (CTP) (EC 6.3.2.5). Genes: coaBC (CUN60_07360, A0A2I7N6M0)
  N-[(R)-4-phosphopantothenoyl]-L-cysteine + H(+) = (R)-4'-phosphopantetheine + CO2 [RHEA:16793]
  (R)-4'-phosphopantothenate + L-cysteine + CTP = N-[(R)-4-phosphopantothenoyl]-L-cysteine + CMP + diphosphate + H(+) [RHEA:19397]
Step 4 of 5: pantetheine-phosphate adenylyltransferase (EC 2.7.7.3). Genes: coaD (CUN60_04085, A0A2I7N9W7)
  (R)-4'-phosphopantetheine + ATP + H(+) = 3'-dephospho-CoA + diphosphate [RHEA:19801]
Step 5 of 5: dephospho-CoA kinase (EC 2.7.1.24). Genes: coaE (CUN60_12550, A0A2I7N9H0)
  3'-dephospho-CoA + ATP = ADP + CoA + H(+) [RHEA:18245]
